MapMan bin: DNA damage response > nucleotide excision repair (NER) > multi-functional TFIIh complex > core module > subunit TFB4
Species: Sorghum bicolor
Database: MapMan bin assignment (PLAZA 5.0)
Identifier: 14.6.3.2.6
Parent bin: DNA damage response > nucleotide excision repair (NER) > multi-functional TFIIh complex > core module

Genes assigned to this bin (1):
- LOC110434936 (RNA polymerase II transcription factor B subunit 4)
